Organism: Nannochloropsis salina CCMP1776. Proteins placed by automatic annotation (unreviewed entries).

Other members. Genes: NSK_007703 (A0A4D9CPL1), NSK_007104 (A0A4D9CUT1), NSK_007284 (A0A4D9CV11), NSK_005195 (A0A4D9CW86), NSK_004768 (A0A4D9CYS9), NSK_004782 (A0A4D9D4V9), NSK_001940 (A0A4D9D5L2), NSK_005024 (A0A4D9D5R8), NSK_001034 (A0A4D9D9I9), NSK_000324 (A0A4D9DBM7)

Pathway: glycosylphosphatidylinositol-anchor biosynthesis (glycolipid biosynthesis) in Nannochloropsis salina CCMP1776.
